EMBL GEMs Methylomonas methanica MC09: Amino Acid Metabolism
Organism: Methylomonas methanica MC09
3 reactions and 4 genes.
The model file names no subsystems; reactions are grouped by the subsystem or pathway that their identifiers have in BiGG, VMH, KEGG or MetaCyc, so a group may be only a fragment of its pathway.

- L-Alanine + H2O + NAD+ -> H+ + NADH + Ammonium + Pyruvate in the cytosol. L-alanine dehydrogenase (EC 1.4.1.1), encoded by WP_013818719.1.
- N2-Acetyl-L-ornithine + L-Glutamate <-> N-Acetyl-L-glutamate + Ornithine in the cytosol. Ornithine transacetylase (EC 2.3.1.35), encoded by WP_013817182.1 or WP_013819297.1.
- L-Homoserine + O-Phospho-L-serine -> O-Phospho-L-homoserine + L-Serine in the cytosol. Phosphoserine:homoserine phosphotransferase, encoded by WP_013820900.1.

Genes: WP_013818719.1, WP_013817182.1, WP_013819297.1, WP_013820900.1